Siroheme biosynthesis in Blautia faecicola

Class: Porphyrin-containing compound metabolism. Proteins placed by automatic annotation (unreviewed entries).

Sub-pathway: sirohydrochlorin from precorrin-2
Step 1 of 1: precorrin-2 dehydrogenase (EC 1.3.1.76). Genes: hemC (ETP43_05985, A0A4Q1RGM8)
  precorrin-2 + NAD(+) = sirohydrochlorin + NADH + 2 H(+) [RHEA:15613]
